A KEGG organism pathway
Organism: Streptomyces thermocarboxydus K155
Derived from the reference map by orthology, which does not show that the pathway is active here.
Only part of this genome's gene assignments is listed here.

[Reactions]
- D-Ribose 5-phosphate + D-Glyceraldehyde 3-phosphate + L-Glutamine => Pyridoxal phosphate. D-Ribose 5-phosphate + D-Glyceraldehyde 3-phosphate + L-Glutamine <=> Pyridoxal phosphate + L-Glutamate + 3 H2O + Orthophosphate (R10089, EC 4.3.3.6). Catalysed by pyridoxal 5'-phosphate synthase pdxS subunit: pdxS (AY578_05355).

The pathway described above: Vitamin B6 metabolism - Streptomyces thermocarboxydus K155
KEGG pathway sthc00750
Class: Metabolism > Metabolism of cofactors and vitamins
